Glycerol degradation via glycerol kinase pathway in Collimonas arenae

Class: Polyol metabolism. Proteins placed by automatic annotation (unreviewed entries).

Sub-pathway: sn-glycerol 3-phosphate from glycerol
Step 1 of 1: glycerol kinase (EC 2.7.1.30). Genes: glpK (LT85_0830, A0A0A1F878), glpK (CAter282_0719, A0A127PLJ3)
  glycerol + ATP = sn-glycerol 3-phosphate + ADP + H(+) [RHEA:21644]
